A KEGG organism pathway
Organism: Oceanihabitans sp. IOP_32 (Prokaryotes > Bacteria > Bacteroidota > Oceanihabitans)
Genes are placed on KEGG's reference pathway by orthology. The organism may not use every step.
Only part of this genome's gene assignments is listed here.

Reactions
L-Aspartate => 4-Phospho-L-aspartate. ATP + L-Aspartate <=> ADP + 4-Phospho-L-aspartate (R00480, EC 2.7.2.4). Catalysed by aspartate kinase: FEZ18_05565, FEZ18_07915; bifunctional aspartokinase / homoserine dehydrogenase 1: thrA (FEZ18_01265), thrA (FEZ18_09980).
Sulfate => Adenylyl sulfate. ATP + Sulfate <=> Diphosphate + Adenylyl sulfate (R00529, EC 2.7.7.4). Catalysed by sulfate adenylyltransferase subunit 1: FEZ18_10005; sulfate adenylyltransferase subunit 2: cysD (FEZ18_10000).
Pyruvate + L-Aspartate 4-semialdehyde => (2S,4S)-4-Hydroxy-2,3,4,5-tetrahydrodipicolinate. L-Aspartate 4-semialdehyde + Pyruvate <=> (2S,4S)-4-Hydroxy-2,3,4,5-tetrahydrodipicolinate + H2O (R10147, EC 4.3.3.7). Catalysed by 4-hydroxy-tetrahydrodipicolinate synthase: FEZ18_14550.
(2S,4S)-4-Hydroxy-2,3,4,5-tetrahydrodipicolinate => 2,3,4,5-Tetrahydrodipicolinate. 2,3,4,5-Tetrahydrodipicolinate + NAD+ + H2O <=> (2S,4S)-4-Hydroxy-2,3,4,5-tetrahydrodipicolinate + NADH + H+ (R04198, EC 1.17.1.8). Catalysed by 4-hydroxy-tetrahydrodipicolinate reductase: dapB (FEZ18_10850).
(2S,4S)-4-Hydroxy-2,3,4,5-tetrahydrodipicolinate => 2,3,4,5-Tetrahydrodipicolinate. 2,3,4,5-Tetrahydrodipicolinate + NADP+ + H2O <=> (2S,4S)-4-Hydroxy-2,3,4,5-tetrahydrodipicolinate + NADPH + H+ (R04199, EC 1.17.1.8). Catalysed by 4-hydroxy-tetrahydrodipicolinate reductase: dapB.

Other genes on the map
FEZ18_07020: aspartate-semialdehyde dehydrogenase [K00133; EC 1.2.1.11]

Name of this pathway: Monobactam biosynthesis - Oceanihabitans sp. IOP_32
KEGG pathway oci00261
Class: Metabolism > Biosynthesis of other secondary metabolites
